Ascorbate and aldarate metabolism in Halopseudomonas xiamenensis
Subsystem of 157792.3 (emmamglass/ProbioticsAndWomensHealth), a genome-scale metabolic model of Halopseudomonas xiamenensis. It holds 3 reactions and 5 genes.
The model file names no subsystems; reactions are grouped by the subsystem or pathway that their identifiers have in BiGG, VMH, KEGG or MetaCyc, so a group may be only a fragment of its pathway.
Gene identifiers with a prefix, such as malg:MALG_00068, appear to be sequence matches in KEGG and can belong to other species.

reaction | equation | compartment | EC | gene rule | PMID
rxn07490_c: L-Galactose:Nad+ 1-Oxidoreductase | L-Galactose + NAD <=> L-Galactono-1,4-lactone + NADH + H+ | cytosol | 1.1.1.122, 1.1.1.316 | malg:MALG_00068 | -
rxn02122_c: D-Glucuronolactone:NAD+ oxidoreductase | Glucurone + 2 H2O + NAD <=> D-Glucarate + NADH + 3 H+ | cytosol | 1.2.1.3 | bxe:Bxe_A0172 or rbs:RHODOSMS8_02392 or rfr:Rfer_1025 | -
rxn32599_c: D-galactarate hydro-lyase | D-Mucic acid => 5-Dehydro-4-deoxy-D-glucarate + H2O | cytosol | 4.2.1.42 | plf:PANA5342_3023 | -